Organism: Homo sapiens
Evidence: text mining, prediction, high-throughput screens or automatic expansion of pathway diagrams; not curated as such by hand

Text-mined or predicted regulation:
- AR (Androgen receptor) regulates transcription of [this gene product] [HTRIdb, ReMap, DoRothEA confidence D; PMID 20610535]
- Transcription factors without a cited paper, each regulates transcription of [this gene product]: AHR, ARID3A, ARNT, ASCL1, ATF3, ATF4, BATF, BCL11A, BCL6, BHLHE22, BHLHE40, BRF2, CBX2, CDX2, CEBPB, CEBPD, CLOCK, CUX1, DUX4, EBF1, ELF1, ELF3, ERG, ETV4, FLI1, FOSL1, FOSL2, FOXA2, FOXK2, FOXM1, FOXO1, FOXP2, GATA1, GATA4, GATA6, GFI1B, GRHL2, HBP1, HMBOX1, HNF1B, HNF4G, HOXB13, HSF1, IKZF1, IRF4, JUN, JUNB, JUND, KLF1, KLF5, KLF9, MAF, MAFB, MAFF, MAFG, MAFK, MAX, MBD1, MBD3, MEF2A, MEF2B, MEIS1, MEIS2, MNT, MYB, MYBL2, MYCN, MYOD1, NANOG, NCOA1, NCOA3, NEUROD1, NFE2, NFE2L2, NFIC, NFYA, NME2, NR1H2, NR2F1, NR2F2, NR2F6, NR4A1, NR5A2, PAX5, PBX3, PDX1, PGR, PKNOX1, POU2F2, POU4F2, POU5F1, PPARG, PROX1, RARA, RBPJ, RELA, REST, RFX5, RUNX2, RUNX3, RXRA, SETDB1, SIX2, SMAD1, SNAI2, SOX10, SOX13, SOX6, SOX9, SP1, SPI1, SPIB, SRF, STAT3, STAT5A, STAT5B, TBX21, TCF12, TCF3, TCF4, TCF7L2, TEAD4, TERF1, TERF2, TFAP2A, TFAP4, TP63, TP73, TWIST1, USF1, USF2, YY1, ZBTB7A, ZC3H8, ZEB1, ZEB2, ZHX2, ZNF175, ZNF217, ZNF384, ZNF592, ZNF750 [ReMap, DoRothEA confidence D]; ARID2, NCOA2, PBX2, ZKSCAN1 [ARACNe-GTEx, ReMap, DoRothEA confidence C]; ATF1, ATF2, CREM, KLF6, MAZ [HOCOMOCO, ReMap, DoRothEA confidence C]; ATF7, ESRRA, KLF4, MXI1, MYC, ZNF143 [JASPAR, ReMap, DoRothEA confidence C]; CEBPA, EGR1, ETS1, STAT1 [PAZAR, DoRothEA confidence D]; CREB1 [HOCOMOCO, JASPAR, ReMap, DoRothEA confidence C]; CTCF, ESR1, FOS, FOXA1, FOXP1, GATA2, HIF1A, HNF4A, MITF, TAL1, TFAP2C, TP53 [PAZAR, ReMap, DoRothEA confidence B]; GATA3, SOX2 [HOCOMOCO, PAZAR, ReMap, DoRothEA confidence B]; NR3C1 [ENCODE-proximal, ReMap, DoRothEA confidence D]; ZNF263 [HOCOMOCO, JASPAR, PAZAR, ReMap, DoRothEA confidence B]

Target: MSI2
Identifier: Q96DH6
Protein name: RNA-binding protein Musashi homolog 2